A KEGG organism pathway
Organism: Acinetobacter proteolyticus (Prokaryotes > Bacteria > other Gammaproteobacteria > Acinetobacter)
The steps and any description are KEGG's general ones. This genome's genes are matched to them by orthology.
Only part of this genome's gene assignments is listed here.

## Reactions
  1D-myo-Inositol 3-phosphate => myo-Inositol. 1D-myo-Inositol 3-phosphate + H2O <=> myo-Inositol + Orthophosphate (R01187, EC 3.1.3.25). Catalysed by myo-inositol-1(or 4)-monophosphatase: PY247_07660.
  1-Phosphatidyl-D-myo-inositol => Inositol 1-phosphate. 1-Phosphatidyl-D-myo-inositol + H2O <=> Inositol 1-phosphate + 1,2-Diacyl-sn-glycerol (R03332, EC 3.1.4.3). Catalysed by phospholipase C: PY247_16930.
  Inositol 1-phosphate => myo-Inositol. Inositol 1-phosphate + H2O <=> myo-Inositol + Orthophosphate (R01185, EC 3.1.3.25). Catalysed by myo-inositol-1(or 4)-monophosphatase: PY247_07660.
  3-Oxopropanoate => Acetyl-CoA. 3-Oxopropanoate + CoA + NAD+ <=> Acetyl-CoA + CO2 + NADH + H+ (R00705, EC 1.2.1.18, 1.2.1.27). Catalysed by malonate-semialdehyde dehydrogenase (acetylating) / methylmalonate-semialdehyde dehydrogenase: PY247_18000.
  3-Oxopropanoate => Acetyl-CoA. 3-Oxopropanoate + CoA + NADP+ <=> Acetyl-CoA + CO2 + NADPH + H+ (R00706, EC 1.2.1.18). Catalysed by malonate-semialdehyde dehydrogenase (acetylating) / methylmalonate-semialdehyde dehydrogenase: PY247_18000.
  Glycerone phosphate => D-Glyceraldehyde 3-phosphate. D-Glyceraldehyde 3-phosphate <=> Glycerone phosphate (R01015, EC 5.3.1.1). Catalysed by triosephosphate isomerase (TIM): tpiA (PY247_03410).
  myo-Inositol 4-phosphate => myo-Inositol. myo-Inositol 4-phosphate + H2O <=> myo-Inositol + Orthophosphate (R01186, EC 3.1.3.25). Catalysed by myo-inositol-1(or 4)-monophosphatase: PY247_07660.

This pathway is Inositol phosphate metabolism - Acinetobacter proteolyticus.
KEGG pathway aprl00562
Class: Metabolism > Carbohydrate metabolism
